# RNA processing > RNA surveillance > exosome complex > associated co-factor activities > SUPERKILLER (SKI) regulation complex > component SKI8/VIP3

Organism: Carpinus fangiana
Source: MapMan bin assignment (PLAZA 5.0)

Genes assigned to this bin (1):
- Cfa003042

Identifier: 16.4.1.2.6.3
Parent bin: RNA processing > RNA surveillance > exosome complex > associated co-factor activities > SUPERKILLER (SKI) regulation complex
